# Protein homeostasis > ubiquitin-proteasome system > ubiquitin-fold protein conjugation > Cullin-based ubiquitylation complexes > CUL4-DDB1 E3 ubiquitin ligase complexes > substrate adaptor activities

Organism: Setaria viridis
Source: MapMan bin assignment (PLAZA 5.0)

Protein homeostasis > ubiquitin-proteasome system > ubiquitin-fold protein conjugation > Cullin-based ubiquitylation complexes > CUL4-DDB1 E3 ubiquitin ligase complexes > substrate adaptor activities > substrate adaptor (OZS3) (1):
LOC117838540

Protein homeostasis > ubiquitin-proteasome system > ubiquitin-fold protein conjugation > Cullin-based ubiquitylation complexes > CUL4-DDB1 E3 ubiquitin ligase complexes > substrate adaptor activities > substrate adaptor (ABD1) (3):
LOC117852460, LOC117838545, LOC117838710

Protein homeostasis > ubiquitin-proteasome system > ubiquitin-fold protein conjugation > Cullin-based ubiquitylation complexes > CUL4-DDB1 E3 ubiquitin ligase complexes > substrate adaptor activities > substrate adaptor (ASG2) (1):
- LOC117835804 (uncharacterized LOC117835804)

Protein homeostasis > ubiquitin-proteasome system > ubiquitin-fold protein conjugation > Cullin-based ubiquitylation complexes > CUL4-DDB1 E3 ubiquitin ligase complexes > substrate adaptor activities > COP1-SPA substrate adaptor subcomplex (3):
- LOC117848018 (protein SPA1-RELATED 2)
- LOC117857052 (protein SPA1-RELATED 4)
- LOC117839617 (E3 ubiquitin-protein ligase COP1)

Identifier: 19.2.2.8.3.4
Parent bin: Protein homeostasis > ubiquitin-proteasome system > ubiquitin-fold protein conjugation > Cullin-based ubiquitylation complexes > CUL4-DDB1 E3 ubiquitin ligase complexes
Child terms with annotated genes: Protein homeostasis > ubiquitin-proteasome system > ubiquitin-fold protein conjugation > Cullin-based ubiquitylation complexes > CUL4-DDB1 E3 ubiquitin ligase complexes > substrate adaptor activities > substrate adaptor (OZS3) (1); Protein homeostasis > ubiquitin-proteasome system > ubiquitin-fold protein conjugation > Cullin-based ubiquitylation complexes > CUL4-DDB1 E3 ubiquitin ligase complexes > substrate adaptor activities > substrate adaptor (ABD1) (3); Protein homeostasis > ubiquitin-proteasome system > ubiquitin-fold protein conjugation > Cullin-based ubiquitylation complexes > CUL4-DDB1 E3 ubiquitin ligase complexes > substrate adaptor activities > substrate adaptor (ASG2) (1); Protein homeostasis > ubiquitin-proteasome system > ubiquitin-fold protein conjugation > Cullin-based ubiquitylation complexes > CUL4-DDB1 E3 ubiquitin ligase complexes > substrate adaptor activities > COP1-SPA substrate adaptor subcomplex (3)
